A KEGG organism pathway
Organism: Emticicia sp. 21SJ11W-3 (Prokaryotes > Bacteria > Bacteroidota > Emticicia)
Genes are placed on KEGG's reference pathway by orthology. The organism may not use every step.

Reaction sequence 1
Step 1: 5-(2-Hydroxyethyl)-4-methylthiazole => 4-Methyl-5-(2-phosphooxyethyl)thiazole. ATP + 5-(2-Hydroxyethyl)-4-methylthiazole <=> ADP + 4-Methyl-5-(2-phosphooxyethyl)thiazole (R04448, EC 2.7.1.50). Catalysed by hydroxyethylthiazole kinase: thiM (MB380_14060).
Step 2: New starting compound: 4-Amino-5-hydroxymethyl-2-methylpyrimidine => 4-Amino-2-methyl-5-(phosphooxymethyl)pyrimidine. ATP + 4-Amino-5-hydroxymethyl-2-methylpyrimidine <=> ADP + 4-Amino-2-methyl-5-(phosphooxymethyl)pyrimidine (R03471, EC 2.7.1.49). Catalysed by hydroxymethylpyrimidine/phosphomethylpyrimidine kinase: thiD (MB380_14070).
Step 3: 4-Amino-2-methyl-5-(phosphooxymethyl)pyrimidine => 4-Amino-5-hydroxymethyl-2-methylpyrimidine diphosphate. ATP + 4-Amino-2-methyl-5-(phosphooxymethyl)pyrimidine <=> ADP + 4-Amino-5-hydroxymethyl-2-methylpyrimidine diphosphate (R04509, EC 2.7.4.7). Catalysed by hydroxymethylpyrimidine/phosphomethylpyrimidine kinase: thiD.
Step 4: 4-Amino-5-hydroxymethyl-2-methylpyrimidine diphosphate + 4-Methyl-5-(2-phosphooxyethyl)thiazole => Thiamin monophosphate. 4-Amino-5-hydroxymethyl-2-methylpyrimidine diphosphate + 4-Methyl-5-(2-phosphooxyethyl)thiazole <=> Diphosphate + Thiamin monophosphate (R03223, EC 2.5.1.3). Catalysed by thiamine-phosphate pyrophosphorylase: thiE (MB380_14065).

Reaction sequence 2 (genes listed for only part of it)
Step 1: Glycine + NAD+ => ADP-5-ethyl-4-methylthiazole-2-carboxylate. Reaction R12026. No gene is listed for this step.
Step 2: ADP-5-ethyl-4-methylthiazole-2-carboxylate => 2-(2-Carboxy-4-methylthiazol-5-yl)ethyl phosphate. Reaction R10711. No gene is listed for this step.
Step 3: New starting compound: Aminoimidazole ribotide => 4-Amino-2-methyl-5-(phosphooxymethyl)pyrimidine. Reaction R03472. No gene is listed for this step.
Step 4: 4-Amino-2-methyl-5-(phosphooxymethyl)pyrimidine => 4-Amino-5-hydroxymethyl-2-methylpyrimidine diphosphate. Reaction R04509 (thiD), as in step 3 of reaction sequence 1.
Step 5: 4-Amino-5-hydroxymethyl-2-methylpyrimidine diphosphate + 2-(2-Carboxy-4-methylthiazol-5-yl)ethyl phosphate => Thiamin monophosphate. 4-Amino-5-hydroxymethyl-2-methylpyrimidine diphosphate + 2-(2-Carboxy-4-methylthiazol-5-yl)ethyl phosphate <=> Thiamin monophosphate + Diphosphate + CO2 (R10712, EC 2.5.1.3). Catalysed by thiamine-phosphate pyrophosphorylase: thiE.
Step 6: Thiamin monophosphate => Thiamin diphosphate. ATP + Thiamin monophosphate <=> ADP + Thiamin diphosphate (R00617, EC 2.7.4.16). Catalysed by thiamine-monophosphate kinase: thiL (MB380_03110).

Further reactions
  Thiamin monophosphate => Thiamine. Thiamin monophosphate + H2O <=> Thiamine + Orthophosphate (R02135, EC 3.1.3.1, 3.1.3.100). Catalysed by alkaline phosphatase: MB380_19140; ribosome biogenesis GTPase / thiamine phosphate phosphatase: rsgA (MB380_01915).
  Thiamine => Thiamin diphosphate. ATP + Thiamine <=> AMP + Thiamin diphosphate (R00619, EC 2.7.6.2). Catalysed by thiamine pyrophosphokinase: MB380_19365.
  Thiamin diphosphate => Thiamin monophosphate. Thiamin diphosphate + H2O <=> Thiamin monophosphate + Orthophosphate (R00615, EC 3.6.1.-). Catalysed by ribosome biogenesis GTPase / thiamine phosphate phosphatase: rsgA.
  Thiamin diphosphate => Thiamin triphosphate. Thiamin diphosphate + ADP <=> Thiamin triphosphate + AMP (R11319, EC 2.7.4.3). Catalysed by adenylate kinase: MB380_11770.
  Thiamine => 4-Amino-5-hydroxymethyl-2-methylpyrimidine + 5-(2-Hydroxyethyl)-4-methylthiazole. Thiamine + H2O <=> 4-Amino-5-hydroxymethyl-2-methylpyrimidine + 5-(2-Hydroxyethyl)-4-methylthiazole + H+ (R02133, EC 3.5.99.2). Catalysed by thiaminase (transcriptional activator TenA): tenA (MB380_14075).
  4-Amino-5-aminomethyl-2-methylpyrimidine => 4-Amino-5-hydroxymethyl-2-methylpyrimidine. 4-Amino-5-aminomethyl-2-methylpyrimidine + H2O <=> 4-Amino-5-hydroxymethyl-2-methylpyrimidine + Ammonia (R09993, EC 3.5.99.2). Catalysed by thiaminase (transcriptional activator TenA): tenA.
  D-Glyceraldehyde 3-phosphate + Pyruvate => 1-Deoxy-D-xylulose 5-phosphate. Pyruvate + D-Glyceraldehyde 3-phosphate <=> 1-Deoxy-D-xylulose 5-phosphate + CO2 (R05636, EC 2.2.1.7). Catalysed by 1-deoxy-D-xylulose-5-phosphate synthase: dxs (MB380_01225).
  [Enzyme]-cysteine + L-Cysteine => [Enzyme]-S-sulfanylcysteine. [Enzyme]-cysteine + L-Cysteine <=> [Enzyme]-S-sulfanylcysteine + L-Alanine (R07460, EC 2.8.1.7). Catalysed by cysteine desulfurase: MB380_01720, MB380_20695.

The pathway described above: Thiamine metabolism - Emticicia sp. 21SJ11W-3
KEGG pathway emz00730
Class: Metabolism > Metabolism of cofactors and vitamins

Modules complete in this genome
  Thiamine salvage pathway, HMP/HET => TMP (M00899)
